Organism: Homo sapiens
Evidence: text mining, prediction, high-throughput screens or automatic expansion of pathway diagrams; not curated as such by hand

Text-mined or predicted regulation:
- Transcription factors without a cited paper, each regulates transcription of [this gene product]: CEBPA, E2F1, EGR1, ESR1, ETS1, FOS, FOXA1, GATA3, HNF4A, MITF, RUNX1, SOX2, STAT1, TFAP2C [PAZAR, DoRothEA confidence D]; CTCF [ENCODE-proximal, HOCOMOCO, JASPAR, PAZAR, DoRothEA confidence C]; PKNOX1 [JASPAR, ReMap, DoRothEA confidence C]

Intercellular roles and location: intracellular

Target: LYRM9
Identifier: A8MSI8
Protein name: LYR motif-containing protein 9